Pyridoxine 5'-phosphate biosynthesis in Pseudomonas helleri

Class: Cofactor biosynthesis. Proteins placed by automatic annotation (unreviewed entries).

Sub-pathway: pyridoxine 5'-phosphate from D-erythrose 4-phosphate
Step 2 of 5: 4-phosphoerythronate dehydrogenase (EC 1.1.1.290). Genes: pdxB (GHO30_06480, A0A6A7Z4U8)
  4-phospho-D-erythronate + NAD(+) = (R)-3-hydroxy-2-oxo-4-phosphooxybutanoate + NADH + H(+) [RHEA:18829]
Step 3 of 5: phosphoserine transaminase (EC 2.6.1.52). Genes: serC (GHO30_14420, A0A6A7Z3S7)
  O-phospho-L-serine + 2-oxoglutarate = 3-phosphooxypyruvate + L-glutamate [RHEA:14329]
  4-(phosphooxy)-L-threonine + 2-oxoglutarate = (R)-3-hydroxy-2-oxo-4-phosphooxybutanoate + L-glutamate [RHEA:16573]
Step 4 of 5: 4-hydroxythreonine-4-phosphate dehydrogenase (EC 1.1.1.262). Genes: pdxA (GHO30_05115, A0A7X2BTC2)
  4-(phosphooxy)-L-threonine + NAD(+) = 3-amino-2-oxopropyl phosphate + CO2 + NADH [RHEA:32275]
Step 5 of 5: pyridoxine 5'-phosphate synthase (EC 2.6.99.2). Genes: pdxJ (GHO30_04845, A0A6L5HT90)
  3-amino-2-oxopropyl phosphate + 1-deoxy-D-xylulose 5-phosphate = pyridoxine 5'-phosphate + phosphate + 2 H2O + H(+) [RHEA:15265]
